RPL23: predicted functional interactions
Reactome functional interaction network. Organism: Homo sapiens.

RPL23 has a predicted functional interaction (classifier score) with ACTA2 (0.89), ACTC1 (0.93), CDK2 (0.89), EED (0.91), EIF5A (0.89), EIF6 (0.95), FZR1 (0.91), GTPBP4 (0.89), HNRNPU (0.88), HSPA1A (0.89), JUN (0.89), MTOR (0.91), NDN (0.89), NFX1 (0.89), NOP2 (0.89), NPM1 (0.90), RACK1 (0.98), RPL10L (0.98), RPL26L1 (0.98), RPL36AL (0.99), RPL39L (0.93), RPL3L (0.98), RPLP0P6 (0.98), RPS26P11 (0.93), RPS27L (0.97), RPS4Y2 (0.93), SERBP1 (0.91), USP14 (0.89), WWP2 (0.89).